Phytohormone action > gibberellin > transport > multi-functional transporter (NPF3.1)
Lotus japonicus, MapMan bin assignment (PLAZA 5.0)

Identifier: 11.6.4.1
Parent bin: Phytohormone action > gibberellin > transport

Genes assigned to this bin (2):
- Lj2g0007661
- Lj2g0017400
